# Tyrosine metabolism - Mesorhizobium mediterraneum
KEGG pathway mmei00350
Organism: Mesorhizobium mediterraneum (Prokaryotes > Bacteria > Alphaproteobacteria > Mesorhizobium)
The steps and any description are KEGG's general ones. This genome's genes are matched to them by orthology.
Class: Metabolism > Amino acid metabolism

Tyrosine degradation, tyrosine => homogentisate (module M00044, partly present):
1) L-Tyrosine <=> 3-(4-Hydroxyphenyl)pyruvate. L-Tyrosine + 2-Oxoglutarate <=> 3-(4-Hydroxyphenyl)pyruvate + L-Glutamate (R00734, EC 2.6.1.1, 2.6.1.9). Catalysed by aspartate aminotransferase: LRP31_13215, LRP31_11885; aspartate aminotransferase: LRP31_21880; histidinol-phosphate aminotransferase: hisC (LRP31_07650), hisC (LRP31_09770), LRP31_26525; aspartate aminotransferase: LRP31_03725.
2) 3-(4-Hydroxyphenyl)pyruvate => Homogentisate. 3-(4-Hydroxyphenyl)pyruvate + Oxygen <=> Homogentisate + CO2 (R02521, EC 1.13.11.27). Catalysed by 4-hydroxyphenylpyruvate dioxygenase: hppD (LRP31_24500).
3) Homogentisate => 4-Maleylacetoacetate. Homogentisate + Oxygen <=> 4-Maleylacetoacetate (R02519, EC 1.13.11.5). Catalysed by homogentisate 1,2-dioxygenase: hmgA (LRP31_24535).
4) 4-Maleylacetoacetate <=> 4-Fumarylacetoacetate (R03181, EC 5.2.1.2). Catalysed by maleylacetoacetate isomerase: maiA (LRP31_18585).
5) 4-Fumarylacetoacetate => Acetoacetate + Fumarate. Acetoacetate + Fumarate <=> 4-Fumarylacetoacetate + H2O (R01364, EC 3.7.1.2). Catalysed by fumarylacetoacetate (FAA) hydrolase: LRP31_24525.

Further reactions:
- 3,4-Dihydroxy-L-phenylalanine => Dopamine. 3,4-Dihydroxy-L-phenylalanine <=> Dopamine + CO2 (R02080, EC 4.1.1.28). Catalysed by aromatic-L-amino-acid/L-tryptophan decarboxylase: LRP31_20090.
- L-Tyrosine => Tyramine. L-Tyrosine <=> Tyramine + CO2 (R00736, EC 4.1.1.28). Catalysed by aromatic-L-amino-acid/L-tryptophan decarboxylase: LRP31_20090.
- Tyramine => 4-Hydroxyphenylacetaldehyde. Tyramine + H2O + Oxygen <=> 4-Hydroxyphenylacetaldehyde + Ammonia + Hydrogen peroxide (R02382, EC 1.4.3.4). Catalysed by monoamine oxidase: LRP31_04175, LRP31_07020.
- 2,5-Dihydroxybenzoate => Maleylpyruvate. 2,5-Dihydroxybenzoate + Oxygen <=> Maleylpyruvate (R02656, EC 1.13.11.4). Catalysed by gentisate 1,2-dioxygenase: LRP31_23295.
- 3-Fumarylpyruvate => Pyruvate + Fumarate. 3-Fumarylpyruvate + H2O <=> Fumarate + Pyruvate (R01085, EC 3.7.1.20). Catalysed by fumarylpyruvate hydrolase: LRP31_29590.
- 2,4-Dihydroxyhept-2-enedioate => Succinate semialdehyde. Succinate semialdehyde + Pyruvate <=> 2,4-Dihydroxyhept-2-enedioate (R01647, EC 4.1.2.52). Catalysed by 4-hydroxy-2-oxoheptanedioate aldolase: LRP31_23130, LRP31_30715.
- Succinate semialdehyde => Succinate. Succinate semialdehyde + NAD+ + H2O <=> Succinate + NADH + H+ (R00713, EC 1.2.1.16). Catalysed by succinate-semialdehyde dehydrogenase / glutarate-semialdehyde dehydrogenase: LRP31_09995, LRP31_10315, LRP31_10500, LRP31_10675, LRP31_14095, LRP31_18430.
- Succinate semialdehyde => Succinate. Succinate semialdehyde + NADP+ + H2O <=> Succinate + NADPH + H+ (R00714, EC 1.2.1.16, 1.2.1.79). Catalysed by succinate-semialdehyde dehydrogenase / glutarate-semialdehyde dehydrogenase: LRP31_09995, LRP31_10315, LRP31_10500, LRP31_10675, LRP31_14095, LRP31_18430.
- Dopamine => 3,4-Dihydroxyphenylacetaldehyde. Dopamine + H2O + Oxygen <=> 3,4-Dihydroxyphenylacetaldehyde + Ammonia + Hydrogen peroxide (R04300, EC 1.4.3.4). Catalysed by monoamine oxidase: LRP31_04175, LRP31_07020.
- 3-Methoxytyramine => 3-Methoxy-4-hydroxyphenylacetaldehyde. 3-Methoxytyramine + H2O + Oxygen <=> 3-Methoxy-4-hydroxyphenylacetaldehyde + Hydrogen peroxide + Ammonia (R04890, EC 1.4.3.4). Catalysed by monoamine oxidase: LRP31_04175, LRP31_07020.
- L-Noradrenaline => 3,4-Dihydroxymandelaldehyde. L-Noradrenaline + H2O + Oxygen <=> 3,4-Dihydroxymandelaldehyde + Ammonia + Hydrogen peroxide (R02532, EC 1.4.3.4). Catalysed by monoamine oxidase: LRP31_04175, LRP31_07020.
- L-Normetanephrine => 3-Methoxy-4-hydroxyphenylglycolaldehyde. L-Normetanephrine + H2O + Oxygen <=> 3-Methoxy-4-hydroxyphenylglycolaldehyde + Ammonia + Hydrogen peroxide (R04893, EC 1.4.3.4). Catalysed by monoamine oxidase: LRP31_04175, LRP31_07020.
- L-Adrenaline => 3,4-Dihydroxymandelaldehyde. L-Adrenaline + H2O + Oxygen <=> 3,4-Dihydroxymandelaldehyde + Methylamine + Hydrogen peroxide (R02919, EC 1.4.3.4). Catalysed by monoamine oxidase: LRP31_04175, LRP31_07020.
- L-Metanephrine => 3-Methoxy-4-hydroxyphenylglycolaldehyde. L-Metanephrine + H2O + Oxygen <=> 3-Methoxy-4-hydroxyphenylglycolaldehyde + Hydrogen peroxide + Methylamine (R04894, EC 1.4.3.4). Catalysed by monoamine oxidase: LRP31_04175, LRP31_07020.
- 3,4-Dihydroxyphenylethyleneglycol <=> 3,4-Dihydroxymandelaldehyde. 3,4-Dihydroxyphenylethyleneglycol + NAD+ <=> 3,4-Dihydroxymandelaldehyde + NADH + H+ (R04880, EC 1.1.1.1). Catalysed by alcohol dehydrogenase: LRP31_18580; S-(hydroxymethyl)glutathione dehydrogenase / alcohol dehydrogenase: LRP31_19490.
